# Nonribosomal peptide structures - Campylobacter lari RM2100
KEGG pathway cla01054
Organism: Campylobacter lari RM2100 (Prokaryotes > Bacteria > Campylobacterota > Campylobacter)
Genes are placed on KEGG's reference pathway by orthology. The organism may not use every step.
Class: Metabolism > Metabolism of terpenoids and polyketides

[Genes]
* CLA_0734: aspartate racemase [K01779; EC 5.1.1.13]
